# B cell receptor signaling pathway - Oryctolagus cuniculus (rabbit)
KEGG pathway ocu04662
Organism: Oryctolagus cuniculus (rabbit) (Eukaryotes > Animals > Mammals > Lagomorpha)
Projected from a reference pathway through KEGG orthologs, so not all of it need apply to this organism.
Class: Organismal Systems > Immune system

B cells are an important component of adaptive immunity. They produce and secrete millions of different antibody molecules, each of which recognizes a different (foreign) antigen. The B cell receptor (BCR) is an integral membrane protein complex that is composed of two immunoglobulin (Ig) heavy chains, two Ig light chains and two heterodimers of Ig-alpha and Ig-beta. After BCR ligation by antigen, three main protein tyrosine kinases (PTKs) -the SRC-family kinase LYN, SYK and the TEC-family kinase BTK- are activated. Phosphatidylinositol 3-kinase (PI3K) and phospholipase C-gamma 2 (PLC-gamma 2) are important downstream effectors of BCR signalling. This signalling ultimately results in the expression of immediate early genes that further activate the expression of other genes involved in B cell proliferation, differentiation and Ig production as well as other processes.

Interactions and regulation (reference wiring, genes placed by orthology)
  Key: -> activation, -| inhibition, => induced expression, =| repressed expression, --- binding, -+- dissociation, ..> indirect effect, -/- lost interaction, ... state change.
  IGGC group (IGGC, IGHM, IGH, 100351810 [IGH], 100353328 [IGH], 100353656 [IGH], 103345968 [IGH], 103345969 [IGH], 103346899 [IGH], 103347021 [IGH], 103347112 [IGH]) -> LYN
  LYN phosphorylates CD79B, BTK, SYK and CD19
  LYN -> DAPP1 (phosphorylation)
  LYN -> BANK1
  SYK phosphorylates BLNK and PLCG2
  SYK -> PIK3AP1/100344629 [PIK3AP1] (phosphorylation)
  BLNK --- BTK; GRB2
  BTK phosphorylates PLCG2
  PLCG2 --- BLNK
  PLCG2 is linked to RASGRP3 and PRKCB via Diacylglycerol
  PLCG2 -> D-myo-Inositol 1,4,5-trisphosphate
  PRKCB -> CARD11 (phosphorylation)
  RASGRP3 -> HRAS group (HRAS, KRAS, NRAS, 127489236 [KRAS])
  HRAS group ..> FOS/JUN/EIF5A
  HRAS group -> RAF1
  RAF1 -> MAP2K1/127489461 [MAP2K1] (phosphorylation)
  MAP2K1/127489461 [MAP2K1] -> MAPK1/MAPK3 (phosphorylation)
  MAPK1/MAPK3 -> FOS/JUN/EIF5A (phosphorylation)
  GRB2 --- SOS2/SOS1
  SOS2/SOS1 -> RASGRP3
  PIK3AP1/100344629 [PIK3AP1] --- PIK3CA group (PIK3CA, PIK3CB, PIK3CD, PIK3R3, PIK3R1)
  PIK3CA group is linked to AKT2/AKT3/AKT1 via Phosphatidylinositol-3,4,5-trisphosphate
  AKT2/AKT3/AKT1 -| GSK3B (phosphorylation)
  AKT2/AKT3/AKT1 phosphorylates the complex of IKBKB + IKBKG + CHUK
  DAPP1 -> RAC1/RAC2
  BANK1 --- PLCG2
  CD19 -> PIK3CA group; VAV3/VAV1
  PTPN6 --- 100345136 [LILR] group (100345136 [LILR], 100345649 [LILR], 100347041 [LILR], 100348711 [LILR], 100357554 [LILR], 103346239 [LILR], 103347271 [LILR], 127488978 [LILR]); CD22; CD72
  PTPN6 -| BTK; SYK (dephosphorylation)
  BLK --- BANK1
  BLK -> PLCG2 (phosphorylation)
  VAV3/VAV1 --- BLNK
  VAV3/VAV1 -> RAC1/RAC2
  Calcium cation -> PPP3CA group (PPP3CA, PPP3CB, PPP3CC, PPP3R2)
  PPP3CA group dephosphorylates NFATC2/NFATC1/NFATC3
  INPP5D/INPPL1/103347299 [SHIP1] --- 100359306 [FCGR2B]
  INPP5D/INPPL1/103347299 [SHIP1] -| Phosphatidylinositol-3,4,5-trisphosphate (dephosphorylation)
  the complex of MALT1 + BCL10 + CARD11 -> IKBKG (ubiquitination)
  IKBKB phosphorylates NFKBIB/NFKBIA/NFKBIE
  NFKBIB/NFKBIA/NFKBIE -+- NFKB1/RELA

Genes
  PIK3CA (100337822): phosphatidylinositol-4,5-bisphosphate 3-kinase catalytic subunit alpha [K00922; EC 2.7.1.153]
  PIK3CB (100345181): phosphatidylinositol-4,5-bisphosphate 3-kinase catalytic subunit beta [K00922; EC 2.7.1.153]
  PIK3CD (100348663): phosphatidylinositol-4,5-bisphosphate 3-kinase catalytic subunit delta [K00922; EC 2.7.1.153]
  NFKB1 (100349426): nuclear factor kappa [K02580]
  NFKBIB (100359283): NF-kappa-B inhibitor beta isoform X2 [K02581]
  PIK3R3 (100345250): phosphatidylinositol 3-kinase regulatory subunit gamma [K02649]
  PIK3R1 (100357841): phosphoinositide-3-kinase regulatory subunit 1 [K02649]
  HRAS (127486605): GTPase HRas isoform X1 [K02833]
  GSK3B (100348842): glycogen synthase kinase 3 beta [K03083; EC 2.7.11.26]
  103347299: phosphatidylinositol 3 [K03084; EC 3.1.3.86]
  INPP5D (103352489): inositol polyphosphate-5-phosphatase [K03084; EC 3.1.3.86]
  SOS2 (100346391): SOS Ras/Rho guanine nucleotide exchange factor 2 [K03099]
  SOS1 (100356615): SOS Ras/Rac guanine nucleotide exchange factor 1 [K03099]
  CR2 (108178217): complement receptor type 2 [K04012]
  PPP3CA (100009423): protein phosphatase 3 catalytic subunit alpha [K04348; EC 3.1.3.16]
  PPP3CB (100009487): protein phosphatase 3 catalytic subunit beta [K04348; EC 3.1.3.16]
  PPP3CC (100356245): protein phosphatase 3 catalytic subunit gamma [K04348; EC 3.1.3.16]
  GRB2 (100342500): growth factor receptor bound protein 2 [K04364]
  RAF1 (100347407): Raf-1 proto-oncogene, serine/threonine kinase [K04366; EC 2.7.11.1]
  MAP2K1 (100009316): mitogen-activated protein kinase kinase 1 [K04368; EC 2.7.12.2]
  127489461: LOW QUALITY PROTEIN: dual specificity mitogen-activated protein kinase kinase 1-like [K04368; EC 2.7.12.2]
  MAPK1 (100347345): mitogen-activated protein kinase 1 [K04371; EC 2.7.11.24]
  MAPK3 (100348561): mitogen-activated protein kinase 3 [K04371; EC 2.7.11.24]
  FOS (100338345): Fos proto-oncogene, AP-1 transcription factor subunit [K04379]
  RAC1 (100339873): ras-related C3 botulinum toxin substrate 1 (rho family, small GTP binding protein Rac1) [K04392]
  NFATC1 (100352378): nuclear factor of activated T-cells 1 [K04446]
  JUN (100008856): Jun proto-oncogene, AP-1 transcription factor subunit [K04448]
  EIF5A (100338341): eukaryotic translation initiation factor 5A [K04448]
  AKT2 (100342852): AKT serine/threonine kinase 2 [K04456; EC 2.7.11.1]
  AKT3 (100353706): AKT serine/threonine kinase 3 [K04456; EC 2.7.11.1]
  AKT1 (127486116): RAC-alpha serine/threonine-protein kinase isoform X1 [K04456; EC 2.7.11.1]
  CHUK (100355888): conserved helix-loop-helix ubiquitous kinase [K04467; EC 2.7.11.10]
  NFKBIA (100357341): NFKB inhibitor alpha [K04734]
  RELA (127485184): transcription factor p65 isoform X1 [K04735]
  PTPN6 (100348648): protein tyrosine phosphatase, non-receptor type 6 [K05697; EC 3.1.3.48]
  VAV3 (100341627): vav guanine nucleotide exchange factor 3 [K05730]
  VAV1 (100348718): vav guanine nucleotide exchange factor 1 [K05730]
  LYN (100340056): LYN proto-oncogene, Src family tyrosine kinase [K05854; EC 2.7.10.2]
  SYK (100345556): spleen associated tyrosine kinase [K05855; EC 2.7.10.2]
  PLCG2 (100340139): phospholipase [K05859; EC 3.1.4.11]
  NFKBIE (100359054): NF-kappa-B inhibitor epsilon [K05872]
  PPP3R2 (100344533): protein phosphatase 3 regulatory subunit B, beta [K06268]
  CD19 (100345233): CD19 molecule [K06465]
  CD22 (100351207): B-cell receptor CD22 isoform X1 [K06467]
  CD72 (100344783): B-cell differentiation antigen CD72 [K06504]
  CD79B (100350284): B-cell antigen receptor complex-associated protein beta chain isoform X2 [K06507]
  100345136: leukocyte immunoglobulin-like receptor subfamily A member 6 isoform X1 [K06512]
  100345649: LOW QUALITY PROTEIN: leukocyte immunoglobulin-like receptor subfamily A member 2 [K06512]
  100347041: leukocyte immunoglobulin-like receptor subfamily A member 6 isoform X1 [K06512]
  100348711: LOW QUALITY PROTEIN: leukocyte immunoglobulin-like receptor subfamily A member 6 [K06512]
  100357554: leukocyte immunoglobulin-like receptor subfamily A member 6 [K06512]
  103346239: leukocyte immunoglobulin-like receptor subfamily A member 5 [K06512]
  103347271: LOW QUALITY PROTEIN: leukocyte immunoglobulin-like receptor subfamily A member 5 [K06512]
  127488978: leukocyte immunoglobulin-like receptor subfamily A member 5 isoform X1 [K06512]
  IGGC (100009097): Ig gamma chain [K06856]
  100351810: uncharacterized LOC100351810 [K06856]
  IGHM (100352996): Ig heavy chain V-III region 23 [K06856]
  100353328: Ig heavy chain V-II region SESS [K06856]
  100353656: uncharacterized LOC100353656 [K06856]
  103345968: uncharacterized LOC103345968 [K06856]
  103345969: uncharacterized LOC103345969 [K06856]
  IGH (103345989): Ig heavy chain V-III region 23 [K06856]
  103346899: uncharacterized LOC103346899 [K06856]
  103347021: Ig heavy chain Mem5-like [K06856]
  103347112: uncharacterized LOC103347112 [K06856]
  IGHM (103347220): uncharacterized LOC103347220 [K06856]
  IKBKB (100356401): inhibitor of nuclear factor kappa [K07209; EC 2.7.11.10]
  IKBKG (100328905): inhibitor of nuclear factor kappa [K07210]
  CARD11 (100354145): caspase recruitment domain family member 11 [K07367]
  BCL10 (100355876): B-cell CLL/lymphoma 10 [K07368]
  MALT1 (100340322): MALT1 paracaspase [K07369; EC 3.4.22.-]
  BTK (100354225): Bruton tyrosine kinase [K07370; EC 2.7.10.2]
  BLNK (100354716): B-cell linker [K07371]
  KRAS (100347487): KRAS proto-oncogene, GTPase [K07827]
  127489236: GTPase KRas-like [K07827]
  NRAS (100344241): neuroblastoma RAS viral oncogene homolog [K07828]
  RAC2 (100356520): ras-related C3 botulinum toxin substrate 2 (rho family, small GTP binding protein Rac2) [K07860]
  BLK (100345996): tyrosine-protein kinase Blk [K08890; EC 2.7.10.2]
  DAPP1 (100341193): dual adapter for phosphotyrosine and 3-phosphotyrosine and 3-phosphoinositide [K12229]
  100344629: phosphoinositide 3-kinase adapter protein 1 [K12230]
  PIK3AP1 (103351397): phosphoinositide 3-kinase adapter protein 1 [K12230]
  RASGRP3 (100342183): RAS guanyl releasing protein 3 [K12362]
  100359306: low affinity immunoglobulin gamma Fc region receptor II-b isoform X1 [K12560]
  INPPL1 (100339369): inositol polyphosphate phosphatase like 1 [K15909; EC 3.1.3.86]
  NFATC2 (100353824): nuclear factor of activated T-cells 2 [K17332]
  NFATC3 (100008859): nuclear factor of activated T-cells 3 [K17333]
  PRKCB (100037719): protein kinase [K19662; EC 2.7.11.13]
  BANK1 (100345957): B-cell scaffold protein with ankyrin repeats [K26239]
